L-cysteine biosynthesis in Cellulomonas shaoxiangyii

Class: Amino-acid biosynthesis. Proteins placed by automatic annotation (unreviewed entries).

Sub-pathway: L-cysteine from L-homocysteine and L-serine
Step 1 of 2: cystathionine beta-synthase (EC 4.2.1.22). Genes: E5225_13370 (A0A4P7SLJ6)
  L-homocysteine + L-serine = L,L-cystathionine + H2O [RHEA:10112]
